Organism: Fonsecaea pedrosoi CBS 271.37. Proteins placed by automatic annotation (unreviewed entries).

Member: pyruvate, water dikinase (EC 2.7.9.2). Genes: Z517_08866 (A0A0D2DMZ2)
  pyruvate + ATP + H2O = phosphoenolpyruvate + AMP + phosphate + 2 H(+) [RHEA:11364]
Member: triose-phosphate isomerase (EC 5.3.1.1). Genes: Z517_04021 (A0A0D2GJR5), Z517_01819 (A0A0D2GZE9)
  D-glyceraldehyde 3-phosphate = dihydroxyacetone phosphate [RHEA:18585]
Member: phosphoenolpyruvate carboxykinase (ATP) (EC 4.1.1.49). Genes: Z517_08221 (A0A0D2DL47)
  oxaloacetate + ATP = phosphoenolpyruvate + ADP + CO2 [RHEA:18617]
Member: pyruvate carboxylase (EC 6.4.1.1). Genes: Z517_02108 (A0A0D2GW69)
  hydrogencarbonate + pyruvate + ATP = oxaloacetate + ADP + phosphate + H(+) [RHEA:20844]

Pathway: gluconeogenesis (carbohydrate biosynthesis) in Fonsecaea pedrosoi CBS 271.37.
